Biotin biosynthesis II

Organism: Digitaria exilis
Source: Plant Reactome R-DEX-1119610; GO: biotin biosynthetic process (GO:0009102)

Inferred computationally, by protein orthology, from the curated rice pathway; names of forms and residue numbers follow that pathway's proteins.

Part of: Cofactor biosyntheses

Steps in order:

Reaction 1: 8-amino-7-oxononanoate synthase
Reaction: pimeloyl-CoA + L-Ala → 7-keto-8-aminopelargonate + CO2 + CoA-SH
Takes place in: cytosol
Catalyst: 8-amino-7-oxononanoate synthase, 8-amino-7-oxononanoate synthase activity (EC 2.3.1.47)
Where:
  L-Ala = L-alanine zwitterion
  7-keto-8-aminopelargonate = 8-amino-7-oxononanoic acid
  CoA-SH = coenzyme A(4-)
  8-amino-7-oxononanoate synthase = any of Homologues of Threonine aldolase, Homologues of serine palmitoyltransferase 2 (LOC_OS11G31640.1), Dexi5B01G0037430
  Homologues of Threonine aldolase = any of Dexi7B01G0013400, Dexi7B01G0013420, Dexi7A01G0012620, Dexi7A01G0012640
  Homologues of serine palmitoyltransferase 2 (LOC_OS11G31640.1) = any of Dexi8A01G0010850, Dexi8B01G0009640
Next: step 2

Reaction 2: adenosylmethionine--8-amino-7-oxononanoate aminotransferase
Reaction: 7-keto-8-aminopelargonate + AdoMet → S-adenosyl-4-methylthio-2-oxobutanoate + 7,8-diaminopelargonate
Takes place in: cytosol
Catalyst: adenosylmethionine--8-amino-7-oxononanoate transaminase, S-adenosyl-L-methionine:8-amino-7-oxononanoate transaminase activity (EC 2.6.1.62)
Where:
  AdoMet = S-adenosyl-L-methionine zwitterion
  S-adenosyl-4-methylthio-2-oxobutanoate = S-adenosyl-4-methylthio-2-oxobutanoic acid
  7,8-diaminopelargonate = 7,8-diaminononanoic acid
  adenosylmethionine--8-amino-7-oxononanoate transaminase = any of Homologues of aminotransferase (LOC_OS05G39770.1), Homologues of aminotransferase (LOC_OS03G21960.1), Homologues of aminotransferase (LOC_OS03G44150), Dexi6B01G0007930
  Homologues of aminotransferase (LOC_OS05G39770.1) = any of Dexi3A01G0021100, Dexi3B01G0021670
  Homologues of aminotransferase (LOC_OS03G21960.1) = any of Dexi9A01G0036430, Dexi9B01G0035110
  Homologues of aminotransferase (LOC_OS03G44150) = any of Dexi9A01G0015390, Dexi9B01G0013120

Reaction 3: biotin synthase
Reaction: a sulfurated sulfur donor + a sulfur donor + dethiobiotin → an unsulfurated sulfur acceptor + 9-mercaptodethiobiotin
Takes place in: cytosol
Catalyst: Homologues of biotin synthase (LOC_OS08G42730.1), biotin synthase activity (EC 2.8.1.6)
Where:
  Homologues of biotin synthase (LOC_OS08G42730.1) = any of Dexi2A01G0012120, Dexi2B01G0011370
Next: step 4

Reaction 4: biotin synthase
Reaction: 9-mercaptodethiobiotin → Btn
Takes place in: cytosol
Catalyst: Homologues of biotin synthase (LOC_OS08G42730.1), biotin synthase activity (EC 2.8.1.6)
Where:
  Btn = biotin

Genes (16): Dexi2A01G0012120, Dexi2B01G0011370, Dexi3A01G0021100, Dexi3B01G0021670, Dexi5B01G0037430, Dexi6B01G0007930, Dexi7A01G0012620, Dexi7A01G0012640, Dexi7B01G0013400, Dexi7B01G0013420, Dexi8A01G0010850, Dexi8B01G0009640, Dexi9A01G0015390, Dexi9A01G0036430, Dexi9B01G0013120, Dexi9B01G0035110